# Glycolysis / Gluconeogenesis - Sphingomonas paludis CJ99
KEGG pathway spaf00010
Organism: Sphingomonas paludis CJ99 (Prokaryotes > Bacteria > Alphaproteobacteria > Sphingomonadales)
Genes are placed on KEGG's reference pathway by orthology. The organism may not use every step.
Only part of this genome's gene assignments is listed here.
Class: Metabolism > Carbohydrate metabolism

Glycolysis is the process of converting glucose into pyruvate and generating small amounts of ATP (energy) and NADH (reducing power). It is a central pathway that produces important precursor metabolites: six-carbon compounds of glucose-6P and fructose-6P and three-carbon compounds of glycerone-P, glyceraldehyde-3P, glycerate-3P, phosphoenolpyruvate, and pyruvate. Acetyl-CoA, another important precursor metabolite, is produced by oxidative decarboxylation of pyruvate. When the enzyme genes of this pathway are examined in completely sequenced genomes, the reaction steps of three-carbon compounds from glycerone-P to pyruvate form a conserved core module, which is found in almost all organisms and which sometimes contains operon structures in bacterial genomes. Gluconeogenesis is a synthesis pathway of glucose from noncarbohydrate precursors. It is essentially a reversal of glycolysis with minor variations of alternative paths.

## Reactions
3-Phospho-D-glycerate <=> 2-Phospho-D-glycerate. 2-Phospho-D-glycerate <=> 3-Phospho-D-glycerate (R01518, EC 5.4.2.11). Catalysed by 2,3-bisphosphoglycerate-dependent phosphoglycerate mutase: gpmA (ACPVPU_02060).
Phosphoenolpyruvate => Pyruvate. ATP + Pyruvate <=> ADP + Phosphoenolpyruvate (R00200, EC 2.7.1.40). Catalysed by pyruvate kinase: pyk (ACPVPU_02090).
Enzyme N6-(dihydrolipoyl)lysine <=> Enzyme N6-(lipoyl)lysine. Enzyme N6-(dihydrolipoyl)lysine + NAD+ <=> Enzyme N6-(lipoyl)lysine + NADH + H+ (R07618, EC 1.8.1.4). Catalysed by dihydrolipoyl dehydrogenase: lpdA (ACPVPU_08580), lpdA (ACPVPU_13740).
Acetate => Acetyl-CoA. ATP + Acetate + CoA <=> AMP + Diphosphate + Acetyl-CoA (R00235, EC 6.2.1.1). Catalysed by acetyl-CoA synthetase: acs (ACPVPU_15235).
